superpathway of fatty acid biosynthesis II (plant)

Organism: Salvia miltiorrhiza Bunge
Source: RedsageCyc enzyme list, placed on PMN pathways by enzyme name (computationally predicted pathway/genome database)

Identifier: PWY-5156
Pathway class: Fatty Acid Biosynthesis
Sub-pathways: palmitate biosynthesis II (bacteria and plants); oleate biosynthesis I (plants); fatty acid biosynthesis initiation I
Evidence in the reference record: computational

Summary (from the reference record of this pathway):
Fatty acid biosynthesis in plants mainly occurs in plastids, although mitochondria are also capable to synthesize fatty acids[PMID 14660674]. The active sites for fatty acid biosynthesis are photosynthetic leaf mesophyll cells, seeds, and oil-accumulating fruits. In plants, the initial condensation of an acetyl group and a malonyl group to give rise to acetoacetyl-ACP is carried out by the condensing enzyme isoform KAS III. The enzyme specifically uses the substrates acetyl-CoA and malonyl-ACP. There is no evidence for the existence, or physiological significance if exists, of a bacterial version of the initial condensation reaction, which utilizes acetyl-ACP and malonyl-ACP[PMID 12624762]. Acetoacetyl-ACP (a beta-ketoacyl-ACP) then enters the elongation cycle, composed of four reactions. One cycle extends the chain length of an acyl-ACP by two carbon units using malonyl-ACP as the carbon donor. The condensing enzyme isoforms KASI and KASII are responsible for elongation steps from C4 to C16, and from C16 to C18, respectively. Unlike their bacterial counterparts, plants KAS I and KAS II do not accept unsaturated acyl-ACP substrates. In most plants, the primary products of the fatty acid elongation cycle are 16:0-ACP and 18:0-ACP. The first double bond is then introduced to 18:0-ACP by delta9 18:0-ACP desaturase, which is ubiquitous to all plants. Additional double bonds are inserted to oleate and palmitate after they are incorporated into lipids (glycolipid desaturation, phospholipid desaturation). Plants also contain very long-chain fatty acids (chain length larger than 18). The additional chain elongation occurs via the very long chain fatty acid biosynthesis pathway (very long chain fatty acid biosynthesis I) located in the ER. Free fatty acids are released from acyl-ACPs and are exported out of plastids.

Steps:
[fatty acid biosynthesis initiation I]
1. acetyl-CoA + a [carboxyl-carrier protein dimer]-N6-carboxybiotinyl-L-lysine => malonyl-CoA + a [biotin carboxyl-carrier-protein dimer]-N6-biotinyl-L-lysine (EC 2.1.3.15; RXN0-5055)
   no enzyme is linked to this step in the database
2. malonyl-CoA + a soluble [acyl-carrier protein] => coenzyme A + a malonyl-[acp] (EC 2.3.1.39; MALONYL-COA-ACP-TRANSACYL-RXN)
   enzyme: [acyl-carrier-protein] S-malonyltransferase, encoded by SMIL_00022414
3. acetyl-CoA + a malonyl-[acp] + H+ => an acetoacetyl-[acp] + coenzyme A + CO2 (EC 2.3.1.180; 2.3.1.180-RXN)
   enzyme: beta-ketoacyl-ACP synthase, encoded by SMIL_00004145, SMIL_00010979, SMIL_00019455, SMIL_00017674, SMIL_00019622, SMIL_00015479
[palmitate biosynthesis II (bacteria and plants)]
4. an acetoacetyl-[acp] + NADPH + H+ => a (3R)-3-hydroxybutanoyl-[acp] + NADP+ (EC 1.1.1.100; RXN-9514)
   no enzyme is linked to this step in the database
5. a (3R)-3-hydroxybutanoyl-[acp] => H2O + a (2E)-but-2-enoyl-[acp] (EC 4.2.1.59; 4.2.1.58-RXN)
   no enzyme is linked to this step in the database
6. a (2E)-but-2-enoyl-[acp] + NADH + H+ => a butanoyl-[acp] + NAD+ (EC 1.3.1.9; RXN-9657)
   no enzyme is linked to this step in the database
7. a butanoyl-[acp] + a malonyl-[acp] + H+ => a 3-oxohexanoyl-[acp] + CO2 + a soluble [acyl-carrier protein] (EC 2.3.1.179, 2.3.1.41; RXN-9516)
   no enzyme is linked to this step in the database
8. a 3-oxohexanoyl-[acp] + NADPH + H+ => a (3R)-3-hydroxyhexanoyl-[acp] + NADP+ (EC 1.1.1.100; RXN-9518)
   no enzyme is linked to this step in the database
9. a (3R)-3-hydroxyhexanoyl-[acp] => a (2E)-hex-2-enoyl-[acp] + H2O (EC 4.2.1.59; RXN-9520)
   no enzyme is linked to this step in the database
10. a (2E)-hex-2-enoyl-[acp] + NADH + H+ => a hexanoyl-[acp] + NAD+ (EC 1.3.1.9; RXN-9658)
   no enzyme is linked to this step in the database
11. a hexanoyl-[acp] + a malonyl-[acp] + H+ => a 3-oxooctanoyl-[acp] + CO2 + a soluble [acyl-carrier protein] (EC 2.3.1.179, 2.3.1.41; RXN-9523)
   no enzyme is linked to this step in the database
12. a 3-oxooctanoyl-[acp] + NADPH + H+ => a (3R)-3-hydroxyoctanoyl-[acp] + NADP+ (EC 1.1.1.100; RXN-9524)
   no enzyme is linked to this step in the database
13. a (3R)-3-hydroxyoctanoyl-[acp] => a (2E)-oct-2-enoyl-[acp] + H2O (EC 4.2.1.59; 4.2.1.59-RXN)
   no enzyme is linked to this step in the database
14. a (2E)-oct-2-enoyl-[acp] + NADH + H+ => an octanoyl-[acp] + NAD+ (EC 1.3.1.9; RXN-9659)
   no enzyme is linked to this step in the database
15. an octanoyl-[acp] + a malonyl-[acp] + H+ => a 3-oxodecanoyl-[acp] + CO2 + a soluble [acyl-carrier protein] (EC 2.3.1.179, 2.3.1.41; RXN-9527)
   no enzyme is linked to this step in the database
16. a 3-oxodecanoyl-[acp] + NADPH + H+ => a (3R)-3-hydroxydecanoyl-[acp] + NADP+ (EC 1.1.1.100; RXN-9528)
   no enzyme is linked to this step in the database
17. a (3R)-3-hydroxydecanoyl-[acp] => a (2E)-dec-2-enoyl-[acp] + H2O (EC 4.2.1.59; RXN-9655)
   no enzyme is linked to this step in the database
18. a (2E)-dec-2-enoyl-[acp] + NADH + H+ => a decanoyl-[acp] + NAD+ (EC 1.3.1.9; RXN-9660)
   no enzyme is linked to this step in the database
19. a decanoyl-[acp] + a malonyl-[acp] + H+ => a 3-oxododecanoyl-[acp] + CO2 + a soluble [acyl-carrier protein] (EC 2.3.1.179, 2.3.1.41; RXN-9531)
   no enzyme is linked to this step in the database
20. a 3-oxododecanoyl-[acp] + NADPH + H+ => a (3R)-3-hydroxydodecanoyl-[acp] + NADP+ (EC 1.1.1.100; RXN-9532)
   no enzyme is linked to this step in the database
21. a (3R)-3-hydroxydodecanoyl-[acp] => a (2E)-dodec-2-enoyl-[acp] + H2O (EC 4.2.1.59; RXN-9533)
   no enzyme is linked to this step in the database
22. a (2E)-dodec-2-enoyl-[acp] + NADH + H+ => a dodecanoyl-[acp] + NAD+ (EC 1.3.1.9; RXN-9661)
   no enzyme is linked to this step in the database
23. a dodecanoyl-[acp] + a malonyl-[acp] + H+ => a 3-oxotetradecanoyl-[acp] + CO2 + a soluble [acyl-carrier protein] (EC 2.3.1.41, 2.3.1.179; RXN-9535)
   no enzyme is linked to this step in the database
24. a 3-oxotetradecanoyl-[acp] + NADPH + H+ => a (3R)-3-hydroxytetradecanoyl-[acp] + NADP+ (EC 1.1.1.100; RXN-9536)
   no enzyme is linked to this step in the database
25. a (3R)-3-hydroxytetradecanoyl-[acp] => a (2E)-tetradec-2-enoyl-[acp] + H2O (EC 4.2.1.59; RXN-9537)
   no enzyme is linked to this step in the database
26. a (2E)-tetradec-2-enoyl-[acp] + NADH + H+ => a myristoyl-[acp] + NAD+ (EC 1.3.1.9; RXN-9662)
   no enzyme is linked to this step in the database
27. a myristoyl-[acp] + a malonyl-[acp] + H+ => a 3-oxohexadecanoyl-[acp] + CO2 + a soluble [acyl-carrier protein] (EC 2.3.1.179, 2.3.1.41; RXN-9539)
   no enzyme is linked to this step in the database
28. a 3-oxohexadecanoyl-[acp] + NADPH + H+ => a (3R)-3-hydroxyhexadecanoyl-[acp] + NADP+ (EC 1.1.1.100; RXN-9540)
   no enzyme is linked to this step in the database
29. a (3R)-3-hydroxyhexadecanoyl-[acp] => H2O + a (2E)-hexadec-2-enoyl-[acp] (EC 4.2.1.59; 4.2.1.61-RXN)
   no enzyme is linked to this step in the database
30. a (2E)-hexadec-2-enoyl-[acp] + NADH + H+ => a palmitoyl-[acp] + NAD+ (EC 1.3.1.9; RXN-9663)
   no enzyme is linked to this step in the database
31. a palmitoyl-[acp] + H2O => palmitate + a soluble [acyl-carrier protein] + H+ (EC 3.1.2.14; RXN-9549)
   no enzyme is linked to this step in the database
32. palmitate + coenzyme A + ATP => palmitoyl-CoA + diphosphate + AMP (EC 6.2.1.3; RXN-9623)
   enzyme: palmitate-CoA ligase, encoded by SMIL_00026413, SMIL_00028086, SMIL_00015506, SMIL_00000121, SMIL_00024961, SMIL_00004149, SMIL_00016599, SMIL_00005364, SMIL_00021842, SMIL_00020087
33. a dodecanoyl-[acp] + H2O => a soluble [acyl-carrier protein] + laurate + H+ (EC 3.1.2.21; 3.1.2.21-RXN)
   no enzyme is linked to this step in the database
   follows step 22
34. laurate + coenzyme A + ATP => lauroyl-CoA + diphosphate + AMP (EC 6.2.1.2, 6.2.1.3; RXN-16393)
   no enzyme is linked to this step in the database
[stearate biosynthesis II (bacteria and plants)]
35. a palmitoyl-[acp] + malonyl-CoA + H+ => a 3-oxooctadecanoyl-[acp] + CO2 + coenzyme A (EC 2.3.1.41; RXN-9632)
36. a 3-oxooctadecanoyl-[acp] + NADPH + H+ => a (3R)-3-hydroxyoctadecanoyl-[acp] + NADP+ (EC 1.1.1.100; RXN-9633)
37. a (3R)-3-hydroxyoctadecanoyl-[acp] => a (2E)-octadec-2-enoyl-[acp] + H2O (EC 4.2.1.59; RXN-9634)
38. a (2E)-octadec-2-enoyl-[acp] + NADH + H+ => a stearoyl-[acp] + NAD+ (EC 1.3.1.9; RXN-9635)
39. a stearoyl-[acp] + H2O => stearate + a soluble [acyl-carrier protein] + H+ (EC 3.1.2.14; RXN-9548)
40. stearate + coenzyme A + ATP => stearoyl-CoA + AMP + diphosphate (EC 6.2.1.3; RXN-16380)
[oleate biosynthesis I (plants)]
41. a stearoyl-[acp] + 2 reduced ferredoxin [iron-sulfur] cluster + dioxygen + 2 H+ => an oleoyl-[acp] + 2 oxidized ferredoxin [iron-sulfur] cluster + 2 H2O (EC 1.14.19.2; RXN-7903)
   enzyme: stearoyl-[acyl-carrier-protein] 9-desaturase, encoded by SMIL_00019847, SMIL_00019849, SMIL_00007295, SMIL_00007296, SMIL_00025572, SMIL_00030144, SMIL_00018960, SMIL_00003843, SMIL_00003844, SMIL_00003845, SMIL_00003846, SMIL_00020710, SMIL_00028677, SMIL_00010177, SMIL_00026172, SMIL_00029484, SMIL_00006311
42. an oleoyl-[acp] + H2O => a soluble [acyl-carrier protein] + oleate + H+ (EC 3.1.2.14; 3.1.2.14-RXN)
   enzyme: Oleoyl-[acyl-carrier-protein] hydrolase, encoded by SMIL_00012139, SMIL_00000257, SMIL_00019125, SMIL_00006728, SMIL_00011530
43. oleate + coenzyme A + ATP => oleoyl-CoA + AMP + diphosphate (EC 6.2.1.3; RXN-9644)
   enzyme: acyl-CoA synthetase, encoded by SMIL_00026413, SMIL_00028086, SMIL_00015506, SMIL_00000121, SMIL_00024961, SMIL_00004149, SMIL_00016599, SMIL_00005364, SMIL_00021842, SMIL_00020087

Genes (39): SMIL_00022414, SMIL_00004145, SMIL_00010979, SMIL_00019455, SMIL_00017674, SMIL_00019622, SMIL_00015479, SMIL_00026413, SMIL_00028086, SMIL_00015506, SMIL_00000121, SMIL_00024961, SMIL_00004149, SMIL_00016599, SMIL_00005364, SMIL_00021842, SMIL_00020087, SMIL_00019847, SMIL_00019849, SMIL_00007295, SMIL_00007296, SMIL_00025572, SMIL_00030144, SMIL_00018960, SMIL_00003843, SMIL_00003844, SMIL_00003845, SMIL_00003846, SMIL_00020710, SMIL_00028677, SMIL_00010177, SMIL_00026172, SMIL_00029484, SMIL_00006311, SMIL_00012139, SMIL_00000257, SMIL_00019125, SMIL_00006728, SMIL_00011530
